Organism: Lupinus albus
Source: MapMan bin assignment (PLAZA 5.0)

Genes assigned to this bin (3):
- Lalb_Chr08g0236401
- Lalb_Chr11g0071151
- Lalb_Chr23g0273201

MapMan bin: RNA processing > messenger ribonucleoparticle (mRNP) export > TREX-2 mRNP trafficking complex > component DSS1/Sem1
Identifier: 16.10.2.4
Parent bin: RNA processing > messenger ribonucleoparticle (mRNP) export > TREX-2 mRNP trafficking complex
